PpGpp biosynthesis in Krasilnikoviella flava

Class: Purine metabolism. Proteins placed by automatic annotation (unreviewed entries).

Sub-pathway: ppGpp from GTP
Step 1 of 2: GTP diphosphokinase (EC 2.7.6.5). Genes: SAMN04324258_3004 (A0A1T5L709)
  GTP + ATP = guanosine 3'-diphosphate 5'-triphosphate + AMP [RHEA:22088]
